Organism: Klenkia marina. Proteins placed by automatic annotation (unreviewed entries).

Sub-pathway: menaquinol from 1,4-dihydroxy-2-naphthoate
Step 1 of 2: 1,4-dihydroxy-2-naphthoate polyprenyltransferase (EC 2.5.1.74). Genes: menA (SAMN03159343_1823, A0A1G4XZH3)
  an all-trans-polyprenyl diphosphate + 1,4-dihydroxy-2-naphthoate + H(+) = a 2-demethylmenaquinol + CO2 + diphosphate [RHEA:26478]
Step 2 of 2: demethylmenaquinone methyltransferase (EC 2.1.1.163). Genes: menG (SAMN03159343_1828, A0A1G4XZI3)
  a 2-demethylmenaquinol + S-adenosyl-L-methionine = a menaquinol + S-adenosyl-L-homocysteine + H(+) [RHEA:42640]

Not placed at a step:
Member: o-succinylbenzoate synthase (EC 4.2.1.113). Genes: menC (SAMN03159343_1825, A0A1G4XZG4)
  (1R,6R)-6-hydroxy-2-succinyl-cyclohexa-2,4-diene-1-carboxylate = 2-succinylbenzoate + H2O [RHEA:10196]
Member: 2-succinyl-5-enolpyruvyl-6-hydroxy-3-cyclohexene-1-carboxylic-acid synthase (EC 2.2.1.9). Genes: menD (SAMN03159343_1826, A0A1G4XZB3)
  isochorismate + 2-oxoglutarate + H(+) = 5-enolpyruvoyl-6-hydroxy-2-succinyl-cyclohex-3-ene-1-carboxylate + CO2 [RHEA:25593]
Member: 1,4-dihydroxy-2-naphthoyl-CoA synthase (EC 4.1.3.36). Genes: menB (SAMN03159343_0921, A0A1G4XG75)
  2-succinylbenzoyl-CoA + H(+) = 1,4-dihydroxy-2-naphthoyl-CoA + H2O [RHEA:26562]
Other members. Genes: SAMN03159343_3980 (A0A1G4Z1S0)

Pathway: menaquinone biosynthesis (quinol/quinone metabolism) in Klenkia marina.
